Disease: Primary Hypertrophic Osteoarthropathy, Autosomal Dominant
Species: Mus musculus
Database: Rat Genome Database disease ontology annotations
Identifier: DOID:9007281
Synonyms: autosomal dominant pachydermoperiostoses; autosomal dominant pachydermoperiostosis; PHOAD; primary hypertrophic osteoarthropathy, autosomal dominant
Parent terms: is a primary hypertrophic osteoarthropathy
Evidence codes: ISO sequence orthology

Genes annotated directly (1):
- Slco2a1 (solute carrier organic anion transporter family, member 2a1): ISO from OMIM; ISO from ClinVar PMID:25741868
